Carbon fixation in photosynthetic organisms - Tenacibaculum singaporense
KEGG pathway tsig00710
Organism: Tenacibaculum singaporense (Prokaryotes > Bacteria > Bacteroidota > Tenacibaculum)
Projected from a reference pathway through KEGG orthologs, so not all of it need apply to this organism.
Class: Metabolism > Energy metabolism

Reductive pentose phosphate cycle (Calvin cycle) (module M00165, partly present):
Step 1: CO2 + D-Ribulose 1,5-bisphosphate => 3-Phospho-D-glycerate. Reaction R00024. No gene is listed for this step.
Step 2: 3-Phospho-D-glycerate => 3-Phospho-D-glyceroyl phosphate. ATP + 3-Phospho-D-glycerate <=> ADP + 3-Phospho-D-glyceroyl phosphate (R01512, EC 2.7.2.3). Catalysed by phosphoglycerate kinase: D6T69_01725.
Step 3: 3-Phospho-D-glyceroyl phosphate => D-Glyceraldehyde 3-phosphate. D-Glyceraldehyde 3-phosphate + Orthophosphate + NAD+ <=> 3-Phospho-D-glyceroyl phosphate + NADH + H+ (R01061, EC 1.2.1.12). Catalysed by glyceraldehyde 3-phosphate dehydrogenase (phosphorylating): gap (D6T69_11505), D6T69_12040.
Step 4: D-Glyceraldehyde 3-phosphate <=> Glycerone phosphate (R01015, EC 5.3.1.1). Catalysed by triosephosphate isomerase (TIM): D6T69_14660.
Step 5: D-Glyceraldehyde 3-phosphate + Glycerone phosphate => D-Fructose 1,6-bisphosphate. D-Fructose 1,6-bisphosphate <=> Glycerone phosphate + D-Glyceraldehyde 3-phosphate (R01068, EC 4.1.2.13). Catalysed by fructose-bisphosphate aldolase, class II: D6T69_15685.
Step 6: D-Fructose 1,6-bisphosphate => D-Fructose 6-phosphate. D-Fructose 1,6-bisphosphate + H2O <=> D-Fructose 6-phosphate + Orthophosphate (R00762, EC 3.1.3.11). Catalysed by fructose-1,6-bisphosphatase I: D6T69_03485.
Step 7: D-Fructose 6-phosphate + D-Glyceraldehyde 3-phosphate <=> D-Erythrose 4-phosphate + D-Xylulose 5-phosphate (R01067, EC 2.2.1.1). Catalysed by transketolase: D6T69_09645, D6T69_10315.
Step 8: D-Erythrose 4-phosphate + Glycerone phosphate => Sedoheptulose 1,7-bisphosphate. Sedoheptulose 1,7-bisphosphate <=> Glycerone phosphate + D-Erythrose 4-phosphate (R01829, EC 4.1.2.13). Catalysed by fructose-bisphosphate aldolase, class II: D6T69_15685.
Step 9: From the product of step 7: D-Erythrose 4-phosphate + D-Fructose 6-phosphate => Sedoheptulose 7-phosphate + D-Glyceraldehyde 3-phosphate. Sedoheptulose 7-phosphate + D-Glyceraldehyde 3-phosphate <=> D-Erythrose 4-phosphate + D-Fructose 6-phosphate (R08575, EC 2.2.1.2). Catalysed by transaldolase: fsa (D6T69_13110).
Step 10: From the product of step 8: Sedoheptulose 1,7-bisphosphate => Sedoheptulose 7-phosphate. Reaction R01845. No gene is listed for this step.
Step 11: Sedoheptulose 7-phosphate + D-Glyceraldehyde 3-phosphate <=> D-Ribose 5-phosphate + D-Xylulose 5-phosphate (R01641, EC 2.2.1.1). Catalysed by transketolase: D6T69_09645, D6T69_10315.
Step 12: D-Ribose 5-phosphate <=> D-Ribulose 5-phosphate (R01056, EC 5.3.1.6). Catalysed by ribose 5-phosphate isomerase B: rpiB (D6T69_02635).
Step 13: From the product of step 11: D-Xylulose 5-phosphate => D-Ribulose 5-phosphate. D-Ribulose 5-phosphate <=> D-Xylulose 5-phosphate (R01529, EC 5.1.3.1). Catalysed by ribulose-phosphate 3-epimerase: D6T69_05095.
Step 14: D-Ribulose 5-phosphate => D-Ribulose 1,5-bisphosphate. Reaction R01523. No gene is listed for this step.

Further reactions:
Oxaloacetate => (S)-Malate. (S)-Malate + NAD+ <=> Oxaloacetate + NADH + H+ (R00342, EC 1.1.1.37). Catalysed by malate dehydrogenase: mdh (D6T69_14875).
Oxaloacetate => Phosphoenolpyruvate. ATP + Oxaloacetate <=> ADP + Phosphoenolpyruvate + CO2 (R00341, EC 4.1.1.49). Catalysed by phosphoenolpyruvate carboxykinase (ATP): pckA (D6T69_15390).
(S)-Malate <=> Pyruvate + CO2. (S)-Malate + NADP+ <=> Pyruvate + CO2 + NADPH + H+ (R00216, EC 1.1.1.40). Catalysed by malate dehydrogenase (oxaloacetate-decarboxylating)(NADP+): D6T69_01635.
